TCA cycle in Calothrix PCC 7507

Genome GCF_000316575.1 (Cyanobacteriota); 9 of 16 orthologous groups present.

- GltA, Citrate synthase (COG0372; EC 2.3.3.16): CAL7507_RS11385 (WP_015128627.1, 378 aa)
- AcnB, Aconitase B (COG1049; EC 4.2.1.3): CAL7507_RS19780 (WP_015130265.1, 876 aa)
- Icd, Isocitrate dehydrogenase (COG0538; EC 1.1.1.42): CAL7507_RS29765 (WP_015132204.1, 473 aa)
- LeuB, Isocitrate dehydrogenase (COG0473; EC 1.1.1.42): CAL7507_RS22185 (WP_015130744.1, 363 aa)
- SucD, Succinyl-CoA synthetase, alpha subunit (COG0074; EC 6.2.1.5): CAL7507_RS12385 (WP_042341308.1, 298 aa)
- SucC, Succinyl-CoA synthetase, beta subunit (COG0045; EC 6.2.1.5): CAL7507_RS12380 (WP_015128812.1, 409 aa)
- SdhA, Succinate dehydrogenase, flavoprotein subunit (COG1053; EC 1.3.5.1): CAL7507_RS00860 (WP_015126517.1, 579 aa), CAL7507_RS01070 (WP_042341701.1, 535 aa), CAL7507_RS05985 (WP_015127551.1, 542 aa), CAL7507_RS13655 (WP_015129059.1, 575 aa), CAL7507_RS24215 (WP_015131121.1, 569 aa)
- SdhB/FrdB, Succinate dehydrogenase, Fe-S protein subunit (COG0479; EC 1.3.5.1): CAL7507_RS10350 (WP_236556978.1, 273 aa)
- Mdh, Malate dehydrogenase (COG0039; EC 1.1.1.37): CAL7507_RS10535 (WP_015128455.1, 323 aa)
Not found in this genome: AcnA (COG1048), IcdM (COG2838), SucA (COG0567), TtdA (COG1951), FumA (COG1838), FumC (COG0114), AllD (COG2055)
